One subsystem of EMBL GEMs Actinomadura meyerae DSM 44715, a genome-scale metabolic model of Actinomadura meyerae DSM 44715: 5 reactions and 4 genes.
The model file names no subsystems; reactions are grouped by the subsystem or pathway that their identifiers have in BiGG, VMH, KEGG or MetaCyc, so a group may be only a fragment of its pathway.

- H2O + 2-Methylprop-2-enoyl-CoA => (S)-3-Hydroxyisobutyryl-CoA in the cytosol. 3-hydroxyacyl-CoA dehydratase (3-hydroxyisobutyryl-CoA) (mitochondria) (EC 4.2.1.17), no gene assigned.
- H2O + Trans-2-Methylbut-2-enoyl-CoA <=> (S)-3-Hydroxy-2-methylbutyryl-CoA in the cytosol. 2 Methylprop 2 enoyl CoA  2 Methylbut 2 enoyl CoA (EC 4.2.1.17), encoded by WP_089327843.1 or WP_089330577.1.
- NAD+ + (S)-3-Hydroxy-2-methylbutyryl-CoA <=> H+ + NADH + 2-Methyl-3-acetoacetyl-CoA in the cytosol. 3 hydroxyacyl CoA dehydrogenase  2 Methylacetoacetyl CoA (EC 1.1.1.35), no gene assigned.
- CoA + 2-Methyl-3-acetoacetyl-CoA => Acetyl-CoA + Propanoyl-CoA in the cytosol. 2-Methylacetyl-CoA thiolase (EC 2.3.1.9), encoded by WP_089325572.1 or WP_089328744.1.
- (S)-3-Methyl-2-oxopentanoate + CoA + NAD+ => CO2 + NADH + 2-Methylbutanoyl-CoA in the cytosol. 2-oxoisovalerate dehydrogenase (acylating; 3-methyl-2-oxopentanoate) (EC 1.2.1.25), no gene assigned.

Genes: WP_089327843.1, WP_089330577.1, WP_089325572.1, WP_089328744.1

Subsystem: Valine, leucine and isoleucine degradation